# Amino sugar and nucleotide sugar metabolism - Tichowtungia aerotolerans
KEGG pathway taer00520
Organism: Tichowtungia aerotolerans (Prokaryotes > Bacteria > Kiritimatiellota > Tichowtungia)
The steps and any description are KEGG's general ones. This genome's genes are matched to them by orthology.
Class: Metabolism > Glycan biosynthesis and metabolism

UDP-MurNAc biosynthesis, Fru-6P => UDP-MurNAc (module M00995, complete in this genome):
Step 1: D-Fructose 6-phosphate => D-Glucosamine 6-phosphate. L-Glutamine + D-Fructose 6-phosphate <=> L-Glutamate + D-Glucosamine 6-phosphate (R00768, EC 2.6.1.16). Catalysed by glutamine---fructose-6-phosphate transaminase (isomerizing): glmS (GT409_10595).
Step 2: D-Glucosamine 6-phosphate <=> alpha-D-Glucosamine 1-phosphate. alpha-D-Glucosamine 1-phosphate <=> D-Glucosamine 6-phosphate (R02060, EC 5.4.2.10). Catalysed by phosphoglucosamine mutase: GT409_10620.
Step 3: alpha-D-Glucosamine 1-phosphate => N-Acetyl-alpha-D-glucosamine 1-phosphate. Acetyl-CoA + alpha-D-Glucosamine 1-phosphate <=> CoA + N-Acetyl-alpha-D-glucosamine 1-phosphate (R05332, EC 2.3.1.157). Catalysed by bifunctional UDP-N-acetylglucosamine pyrophosphorylase / glucosamine-1-phosphate N-acetyltransferase: GT409_10615.
Step 4: N-Acetyl-alpha-D-glucosamine 1-phosphate => UDP-N-acetyl-alpha-D-glucosamine. UTP + N-Acetyl-alpha-D-glucosamine 1-phosphate <=> Diphosphate + UDP-N-acetyl-alpha-D-glucosamine (R00416, EC 2.7.7.23). Catalysed by bifunctional UDP-N-acetylglucosamine pyrophosphorylase / glucosamine-1-phosphate N-acetyltransferase: GT409_10615.
Step 5: UDP-N-acetyl-alpha-D-glucosamine => UDP-N-acetyl-3-(1-carboxyvinyl)-D-glucosamine. Phosphoenolpyruvate + UDP-N-acetyl-alpha-D-glucosamine <=> UDP-N-acetyl-3-(1-carboxyvinyl)-D-glucosamine + Orthophosphate (R00660, EC 2.5.1.7). Catalysed by UDP-N-acetylglucosamine 1-carboxyvinyltransferase: murA (GT409_05870).
Step 6: UDP-N-acetyl-3-(1-carboxyvinyl)-D-glucosamine => UDP-N-acetylmuramate. UDP-N-acetylmuramate + NAD+ <=> UDP-N-acetyl-3-(1-carboxyvinyl)-D-glucosamine + NADH + H+ (R03191, EC 1.3.1.98). Catalysed by UDP-N-acetylmuramate dehydrogenase: murB (GT409_15415). Alternatively: UDP-N-acetylmuramate + NADP+ <=> UDP-N-acetyl-3-(1-carboxyvinyl)-D-glucosamine + NADPH + H+ (R03192, EC 1.3.1.98). Catalysed by UDP-N-acetylmuramate dehydrogenase: murB.

UDP-Glc biosynthesis, Glc => UDP-Glc (module M00549, complete in this genome):
Step 1: alpha-D-Glucose => alpha-D-Glucose 6-phosphate. ATP + alpha-D-Glucose <=> ADP + alpha-D-Glucose 6-phosphate (R01786, EC 2.7.1.1, 2.7.1.2). Catalysed by hexokinase: GT409_08495; glucokinase: GT409_10355.
Step 2: alpha-D-Glucose 6-phosphate <=> D-Glucose 1-phosphate. D-Glucose 1-phosphate <=> alpha-D-Glucose 6-phosphate (R00959, EC 5.4.2.2). Catalysed by phosphoglucomutase: GT409_09965.
Step 3: D-Glucose 1-phosphate <=> UDP-glucose. UTP + D-Glucose 1-phosphate <=> Diphosphate + UDP-glucose (R00289, EC 2.7.7.64). Catalysed by UDP-sugar pyrophosphorylase: GT409_04725.

GDP-Man biosynthesis, Man => GDP-Man (module M01015, complete in this genome):
Step 1: D-Mannose => D-Mannose 6-phosphate. ATP + D-Mannose <=> ADP + D-Mannose 6-phosphate (R01326, EC 2.7.1.1). Catalysed by hexokinase: GT409_08495.
Step 2: D-Mannose 6-phosphate <=> D-Mannose 1-phosphate (R01818, EC 5.4.2.8). Catalysed by phosphomannomutase: GT409_05350, GT409_11550.
Step 3: D-Mannose 1-phosphate <=> GDP-mannose. GTP + D-Mannose 1-phosphate <=> Diphosphate + GDP-mannose (R00885, EC 2.7.7.13). Catalysed by mannose-1-phosphate guanylyltransferase: GT409_00445.

UDP-GlcA/GalA biosynthesis, UDP-Glc => UDP-GlcA => UDP-GalA (module M00999, complete in this genome):
Step 1: UDP-glucose => UDP-glucuronate. UDP-glucose + H2O + 2 NAD+ <=> UDP-glucuronate + 2 NADH + 2 H+ (R00286, EC 1.1.1.22). Catalysed by UDPglucose 6-dehydrogenase: GT409_01735.
Step 2: UDP-glucuronate <=> UDP-D-galacturonate (R01385, EC 5.1.3.6). Catalysed by UDP-glucuronate 4-epimerase: GT409_12200.

Further reactions:
* UDP-glucuronate => UDP-D-xylose. UDP-glucuronate <=> UDP-D-xylose + CO2 (R01384, EC 4.1.1.35). Catalysed by UDP-glucuronate decarboxylase: GT409_08845.
* D-Fructose 6-phosphate <=> D-Mannose 6-phosphate. D-Mannose 6-phosphate <=> D-Fructose 6-phosphate (R00772, EC 5.3.1.8). Catalysed by mannose-6-phosphate isomerase: GT409_00135.
* alpha-D-Galactose => alpha-D-Galactose 1-phosphate. ATP + alpha-D-Galactose <=> ADP + alpha-D-Galactose 1-phosphate (R01092, EC 2.7.1.6). Catalysed by galactokinase: galK (GT409_05430).
* beta-L-Arabinose 1-phosphate <=> UDP-L-arabinose. UTP + beta-L-Arabinose 1-phosphate <=> Diphosphate + UDP-L-arabinose (R03077, EC 2.7.7.64). Catalysed by UDP-sugar pyrophosphorylase: GT409_04725.
* UDP-glucose <=> UDP-alpha-D-galactose (R00291, EC 5.1.3.2). Catalysed by UDP-glucose 4-epimerase: galE (GT409_09100).
* D-Glucuronate 1-phosphate <=> UDP-glucuronate. UTP + D-Glucuronate 1-phosphate <=> Diphosphate + UDP-glucuronate (R01381, EC 2.7.7.64). Catalysed by UDP-sugar pyrophosphorylase: GT409_04725.
* D-Glucosamine 6-phosphate => D-Fructose 6-phosphate. D-Glucosamine 6-phosphate + H2O <=> D-Fructose 6-phosphate + Ammonia (R00765, EC 3.5.99.6). Catalysed by glucosamine-6-phosphate deaminase: nagB (GT409_06510).
* UDP-N-acetyl-alpha-D-glucosamine <=> UDP-N-acetyl-D-galactosamine (R00418, EC 5.1.3.7). Catalysed by UDP-N-acetylglucosamine/UDP-N-acetyl-alpha-D-glucosaminouronate 4-epimerase: GT409_12270.
* Chitin => N-Acetyl-D-glucosamine. Chitin + H2O <=> N-Acetyl-D-glucosamine + Chitin (R01206, EC 3.2.1.14). Catalysed by chitinase: GT409_14870, GT409_14890.
* N-Acetyl-D-glucosamine <=> N-Acetyl-D-mannosamine (R01207, EC 5.1.3.8). Catalysed by N-acylglucosamine 2-epimerase: GT409_12085.
* D-Glucosamine => D-Glucosamine 6-phosphate. ATP + D-Glucosamine <=> ADP + D-Glucosamine 6-phosphate (R01961, EC 2.7.1.1). Catalysed by hexokinase: GT409_08495.
* Chitin => Chitobiose. Chitin + H2O <=> Chitobiose + Chitin (R02334, EC 3.2.1.14). Catalysed by chitinase: GT409_14870, GT409_14890.
* Chitobiose => N-Acetyl-D-glucosamine. Chitobiose + H2O <=> 2 N-Acetyl-D-glucosamine (R00022, EC 3.2.1.52). Catalysed by beta-N-acetylhexosaminidase: GT409_00705, GT409_06725, GT409_07635, GT409_09220; hexosaminidase: GT409_13385, GT409_13395.
* alpha-D-Glucose 6-phosphate <=> beta-D-Fructose 6-phosphate (R02740, EC 5.3.1.9). Catalysed by glucose-6-phosphate isomerase: GT409_14985.
* alpha-D-Glucose 6-phosphate <=> D-Fructose 6-phosphate (R13199, EC 5.3.1.9). Catalysed by glucose-6-phosphate isomerase: GT409_14985.
* D-Glucose 1-phosphate <=> ADP-glucose. ATP + D-Glucose 1-phosphate <=> Diphosphate + ADP-glucose (R00948, EC 2.7.7.27). Catalysed by glucose-1-phosphate adenylyltransferase: GT409_15645.
* D-Glucose 1-phosphate => dTDP-glucose. dTTP + D-Glucose 1-phosphate <=> Diphosphate + dTDP-glucose (R02328, EC 2.7.7.24). Catalysed by glucose-1-phosphate thymidylyltransferase: rfbA (GT409_12250).
* alpha-D-Galactose 1-phosphate <=> UDP-alpha-D-galactose. UTP + alpha-D-Galactose 1-phosphate <=> Diphosphate + UDP-alpha-D-galactose (R00502, EC 2.7.7.64). Catalysed by UDP-sugar pyrophosphorylase: GT409_04725.
* D-Fructose => D-Fructose 6-phosphate. ATP + D-Fructose <=> ADP + D-Fructose 6-phosphate (R00760, EC 2.7.1.1, 2.7.1.4). Catalysed by hexokinase: GT409_08495; fructokinase: GT409_01095.
* alpha-D-Xylose 1-phosphate <=> UDP-D-xylose. UTP + alpha-D-Xylose 1-phosphate <=> Diphosphate + UDP-D-xylose (R01471, EC 2.7.7.64). Catalysed by UDP-sugar pyrophosphorylase: GT409_04725.

Modules complete in this genome:
* UDP-Glc biosynthesis, Glc => UDP-Glc (M00549)
* UDP-GlcNAc biosynthesis, prokaryotes, Fru-6P => UDP-GlcNAc (M00909)
* UDP-MurNAc biosynthesis, Fru-6P => UDP-MurNAc (M00995)
* UDP-GlcA/GalA biosynthesis, UDP-Glc => UDP-GlcA => UDP-GalA (M00999)
* GDP-Man biosynthesis, Man => GDP-Man (M01015)
* GDP-Man biosynthesis, Fru-6P => GDP-Man (M01000)
